Streptomyces violaceoruber S21

Carbohydrate-active enzymes of this genome, by CAZy family (locus or protein name [GenBank protein]).
Taxonomy ID: 1935
Lineage: cellular organisms; Bacteria; Bacillati; Actinomycetota; Actinomycetes; Kitasatosporales; Streptomycetaceae; Streptomyces; group; Streptomyces violaceoruber
Glycoside Hydrolases (GH) in 71 proteins; GlycosylTransferases (GT) in 58 proteins; Polysaccharide Lyases (PL) in 2 proteins; Carbohydrate Esterases (CE) in 7 proteins; Auxiliary Activitys (AA) in 5 proteins; Carbohydrate-Binding Modules (CBM) in 38 proteins

GH1 (3): B1H20_11100 [ARF61892.1]; B1H20_28860 [ARF64967.1]; B1H20_14620 [ARF62499.1]
GH2 (1): B1H20_01655 [ARF65963.1]
GH3 (3): B1H20_10850 [ARF61849.1]; B1H20_24550 [ARF64193.1]; B1H20_20285 [ARF63451.1]
GH4 (2): B1H20_10370 [ARF61768.1]; B1H20_31145 [ARF65375.1]
GH5 (2): B1H20_29330 [ARF65053.1]; B1H20_24815 [ARF64240.1]
GH6 (2): B1H20_00285 [ARF59988.1]; B1H20_25425 [ARF64351.1]
GH13 (4): B1H20_25565 [ARF64377.1]; B1H20_28885 [ARF64970.1]; B1H20_25570 [ARF64378.1]; B1H20_07990 [ARF61359.1]
GH13+CBM20 (1): B1H20_07980 [ARF61357.1]
GH13+CBM41+CBM41+CBM48+GH13 (1): B1H20_07975 [ARF61356.1]
GH15 (2): B1H20_05890 [ARF60980.1]; B1H20_06170 [ARF61029.1]
GH16 (2): B1H20_02275 [ARF60342.1]; B1H20_08345 [ARF61416.1]
GH18 (2): B1H20_23745 [ARF64055.1]; B1H20_00965 [ARF60110.1]
GH18+CBM5 (1): B1H20_04160 [ARF60673.1]
GH20 (2): B1H20_22505 [ARF63842.1]; B1H20_11855 [ARF62019.1]
GH23 (1): B1H20_18775 [ARF63186.1]
GH25 (2): B1H20_00760 [ARF60070.1]; B1H20_24890 [ARF64254.1]
GH31 (1): B1H20_03915 [ARF60628.1]
GH33 (1): B1H20_22730 [ARF66342.1]
GH35 (1): B1H20_06905 [ARF61162.1]
GH43 (1): B1H20_33960 [ARF65881.1]
GH64 (2): B1H20_31470 [ARF65434.1]; B1H20_26295 [ARF64508.1]
GH65+CBM32 (1): B1H20_23730 [ARF64052.1]
GH77 (1): B1H20_10310 [ARF61759.1]
GH81 (1): B1H20_14600 [ARF62495.1]
GH84+CBM32 (1): B1H20_10320 [ARF66111.1]
GH101+CBM51 (1): B1H20_26300 [ARF64509.1]
GH109 (1): B1H20_02910 [ARF60452.1]
GH114 (1): B1H20_00425 [ARF60010.1]
GH154 (1): B1H20_34095 [ARF65904.1]
GH171 (1): B1H20_05445 [ARF60898.1]
GH178 (1): B1H20_08505 [ARF61444.1]
GH183 (1): B1H20_03655 [ARF60584.1]
GH184 (2): B1H20_24055 [ARF64107.1]; B1H20_26290 [ARF64507.1]
GHnc (4): B1H20_31300 [ARF65404.1]; B1H20_32945 [ARF65694.1]; B1H20_06035 [ARF61004.1]; B1H20_06790 [ARF61143.1]
GHnc+CBM50 (3): B1H20_12650 [ARF62159.1]; B1H20_12645 [ARF62158.1]; B1H20_32315 [ARF65583.1]
GT1 (6): B1H20_28930 [ARF64978.1]; B1H20_22650 [ARF66339.1]; B1H20_29865 [ARF65146.1]; B1H20_32140 [ARF65553.1]; B1H20_31075 [ARF65362.1]; B1H20_30045 [ARF65179.1]
GT2 (19): B1H20_28805 [ARF66432.1]; B1H20_32785 [ARF65668.1]; B1H20_03590 [ARF60572.1]; B1H20_09980 [ARF61698.1]; B1H20_28575 [ARF64917.1]; B1H20_12080 [ARF62059.1]; B1H20_32675 [ARF65649.1]; B1H20_27820 [ARF66419.1]; B1H20_01810 [ARF60258.1]; B1H20_25415 [ARF64349.1]; B1H20_04050 [ARF60653.1]; B1H20_12060 [ARF62056.1]; B1H20_29930 [ARF66452.1]; B1H20_01115 [ARF60138.1]; B1H20_22745 [ARF66344.1]; B1H20_12045 [ARF62053.1]; B1H20_28520 [ARF64906.1]; B1H20_17720 [ARF63021.1]; B1H20_28190 [ARF64846.1]
GT4 (14): B1H20_05775 [ARF60959.1]; B1H20_12050 [ARF62054.1]; B1H20_08515 [ARF61446.1]; B1H20_28165 [ARF64841.1]; B1H20_33005 [ARF65705.1]; B1H20_19170 [ARF63254.1]; B1H20_28525 [ARF64907.1]; B1H20_02795 [ARF60432.1]; B1H20_32980 [ARF65700.1]; B1H20_28185 [ARF64845.1]; B1H20_02370 [ARF60358.1]; B1H20_04550 [ARF60748.1]; B1H20_07565 [ARF66059.1]; B1H20_05910 [ARF60984.1]
GT20 (1): B1H20_14790 [ARF62524.1]
GT28 (1): B1H20_07315 [ARF61235.1]
GT35 (1): B1H20_25575 [ARF66390.1]
GT39 (1): B1H20_13110 [ARF62240.1]
GT51 (4): B1H20_23545 [ARF64017.1]; B1H20_15115 [ARF62581.1]; B1H20_17265 [ARF62946.1]; B1H20_11535 [ARF61959.1]
GT81 (1): B1H20_14785 [ARF66195.1]
GT87 (1): B1H20_08575 [ARF61457.1]
GT119 (4): B1H20_07320 [ARF66053.1]; B1H20_10035 [ARF61709.1]; B1H20_16615 [ARF62833.1]; B1H20_24980 [ARF64270.1]
GT121 (1): B1H20_32995 [ARF65703.1]
GTnc (4): B1H20_12055 [ARF62055.1]; B1H20_08330 [ARF61414.1]; B1H20_31565 [ARF65450.1]; B1H20_12280 [ARF62093.1]
PL8 (1): B1H20_33735 [ARF65843.1]
PL31 (1): B1H20_06765 [ARF66043.1]
CE4 (3): B1H20_24885 [ARF66380.1]; B1H20_15935 [ARF62716.1]; B1H20_32450 [ARF65608.1]
CE9 (1): B1H20_19550 [ARF63323.1]
CE14 (3): B1H20_23970 [ARF64095.1]; B1H20_03570 [ARF60568.1]; B1H20_23165 [ARF63950.1]
AA10 (5): B1H20_21165 [ARF63607.1]; B1H20_05615 [ARF60928.1]; B1H20_11085 [ARF61890.1]; B1H20_00535 [ARF60031.1]; B1H20_11260 [ARF61919.1]
CBM2+GH18 (2): B1H20_03495 [ARF60557.1]; B1H20_25250 [ARF64320.1]
CBM5+GH19 (2): B1H20_15570 [ARF62654.1]; B1H20_15565 [ARF62653.1]
CBM6 (1): B1H20_30680 [ARF65294.1]
CBM11+GH3 (1): B1H20_26135 [ARF64479.1]
CBM12 (2): B1H20_19580 [ARF63328.1]; B1H20_19575 [ARF63327.1]
CBM13 (4): B1H20_32835 [ARF65675.1]; B1H20_08840 [ARF61501.1]; B1H20_30620 [ARF65283.1]; B1H20_23565 [ARF64021.1]
CBM16+GH18 (2): B1H20_23325 [ARF63978.1]; B1H20_26880 [ARF64615.1]
CBM25+CBM25+GH13 (1): B1H20_01615 [ARF60227.1]
CBM32+CBM32 (1): B1H20_32170 [ARF65559.1]
CBM35 (2): B1H20_19540 [ARF63321.1]; B1H20_00240 [ARF59979.1]
CBM48+GH13 (4): B1H20_28855 [ARF64966.1]; B1H20_25555 [ARF64375.1]; B1H20_25645 [ARF66392.1]; B1H20_28890 [ARF64971.1]
CBM50 (3): B1H20_31630 [ARF65461.1]; B1H20_17910 [ARF63053.1]; B1H20_25740 [ARF64406.1]
CBM50+GHnc (1): B1H20_33220 [ARF65748.1]
CBMnc (1): B1H20_17995 [ARF63069.1]
CBMnc+GH92 (1): B1H20_28455 [ARF64894.1]